EIF5A hypusination in Pantherophis guttatus

Class: Protein modification. Proteins placed by automatic annotation (unreviewed entries).

Member: deoxyhypusine monooxygenase (EC 1.14.99.29). Genes: DOHH (A0A6P9DQY5)
  [eIF5A protein]-deoxyhypusine + AH2 + O2 = [eIF5A protein]-hypusine + A + H2O [RHEA:14101]
